# Rad9a
Organism: Rattus norvegicus (translated from human by orthology)
Identifier: D3ZXM2

Regulation collected from pathway and interaction resources:
Phosphorylation at Ser388 by Csnk2a1 [HPRD, PhosphoSite, phosphoELM]